Organism: Ceratophyllum demersum
Source: MapMan bin assignment (PLAZA 5.0)

Genes assigned to this bin (32):
CDE08G1134 CDE05G0291 CDE02G0570 CDE05G1439 CDE09G0740 CDE04G1131 CDE07G1770 CDE05G2294 CDE09G0287 CDE02G2815 CDE02G4130 CDE05G0044 CDE06G2838 CDE04G0890 CDE04G2974 CDE06G0879 CDE05G1981 CDE01G0275 CDE04G1462 CDE06G1384 CDE07G1008 CDE02G0005 CDE02G1930 CDE04G0158 CDE05G2084
CDE06G1101 CDE04G3776 CDE02G3968 CDE08G1225 CDE11G1224 CDE07G2040 CDE01G0482

MapMan bin: Protein modification > phosphorylation > TKL protein kinase superfamily > RLCK-VII receptor-like protein kinase families > receptor-like protein kinase (RLCK-VIIa)
Identifier: 18.4.1.37.1
Parent bin: Protein modification > phosphorylation > TKL protein kinase superfamily > RLCK-VII receptor-like protein kinase families
